# Complement and coagulation cascades - Propithecus coquereli (Coquerel's sifaka)
KEGG pathway pcoq04610
Organism: Propithecus coquereli (Coquerel's sifaka) (Eukaryotes > Animals > Mammals > Primates)
The steps and any description are KEGG's general ones. This genome's genes are matched to them by orthology.
Class: Organismal Systems > Immune system

The complement system is a proteolytic cascade in blood plasma and a mediator of innate immunity, a nonspecific defense mechanism against pathogens. There are three pathways of complement activation: the classical pathway, the lectin pathway, and the alternative pathway. All of these pathways generate a crucial enzymatic activity that, in turn, generates the effector molecules of complement. The main consequences of complement activation are the opsonization of pathogens, the recruitment of inflammatory and immunocompetent cells, and the direct killing of pathogens. Blood coagulation is another series of proenzyme-to-serine protease conversions, culminating the formation of thrombin, the enzyme responsible for the conversion of soluble fibrinogen to the insoluble fibrin clot. Protease-activated receptors, such as those activated by thrombin, are members of G protein-coupled receptors and function as a mediator of innate immunity. The kallikrein-kinin system is an endogenous metabolic cascade, triggering of which results in the release of vasoactive kinins (bradykinin-related peptides). Kinin peptides are implicated in many physiological and pathological processes including the regulation of blood pressure and sodium homeostasis, inflammatory processes, and the cardioprotective effects of preconditioning.

[Interactions and regulation (reference wiring, genes placed by orthology)]
F7 activates Coagulation factor VIIa.
C3 activates Complement C3(H2O).
The complex of Complement C3(H2O) + CFD activates Complement C3(H2O)/Complement factor Bb.
Complement C3(H2O)/Complement factor Bb activates C3.
C3 activates Complement component 3b.
SERPINC1/SERPINA5 inhibits Coagulation factor IXa.
The complex of Coagulation factor IXa + Coagulation factor VIIIa activates 105825137 [F10].
105825137 [F10] activates Coagulation factor Xa.
The complex of VWF + F8 activates Coagulation factor VIIIa.
SERPINC1/SERPING1 inhibits Coagulation factor XIa, Coagulation factor XIIa and Plasma kallikrein.
Coagulation factor XIIa activates F11 and KLKB1.
F11 activates Coagulation factor XIa.
Coagulation factor XIa activates F9.
F9 activates Coagulation factor IXa.
KLKB1 activates Plasma kallikrein.
Plasma kallikrein activates F12, KNG1 and PLG.
F12 activates Coagulation factor XIIa.
KNG1 activates Bradykinin.
Bradykinin activates BDKRB1/BDKRB2.
PLG activates Plasmin.
Plasmin activates C3 and C5.
C3 activates C3a anaphylatoxin.
C3a anaphylatoxin activates C3AR1.
C5 activates Complement component 5b and C5a anaphylatoxin.
C5a anaphylatoxin activates C5AR1.
SERPING1 inhibits C1QA group (C1QA, C1QB, C1QC, C1R, C1S) and the complex of MBL2/105825519 [MBL] + MASP1/MASP2.
C1QA group activates C4A and C2.
C4A activates Complement component 4b/Complement component 2a.
Complement component 4b/Complement component 2a activates C3.
C2 activates Complement component 4b/Complement component 2a.
The complex of MBL2/105825519 [MBL] + MASP1/MASP2 activates C4A and C2.
CFD activates the complex of Complement C3(H2O) + CFB.
TFPI inhibits Coagulation factor VIIa and Coagulation factor Xa.
The complex of F3 + Coagulation factor VIIa activates 105825137 [F10].
The complex of Coagulation factor Xa + Coagulation factor Va activates F2.
F2 activates Thrombin.
Thrombin activates FGA/FGB/FGG, F13A1/F13B, F2R, F2RL2/F2RL3, CPB2, C3 and C5.
F13A1/F13B activates Coagulation factor XIIIa.
CPB2 inhibits Plasmin.
FGA/FGB/FGG activates Fibrin.
F5 activates Coagulation factor Va.
SERPINA5 inhibits APC.
APC inhibits SERPINE1 group (SERPINE1, SERPINB2, SERPINA5, SERPINE2).
APC activates F2R.
SERPINE1 group inhibits PLAT and PLAU.
PLAU activates PLG and PLAUR.
PLAT activates PLG.
The complex of Complement component 3b + CFD activates Complement component 3b/Complement factor Bb.
Complement component 3b/Complement factor Bb activates C3.
CFD activates the complex of Complement component 3b + CFB.
SERPINC1/SERPINA5 inhibits Coagulation factor Xa.
The complex of Thrombin + THBD + PROCR activates PROC.
PROC activates APC.
The complex of APC + PROS1 inhibits Coagulation factor Va and Coagulation factor VIIIa.
105805007 [A2M] inhibits PLAU.
SERPING1/105819056 [SERPINA1] inhibits PLAU.
The complex of C4BPA/C4BPB/CD46 + CFI activates Complement component 4b.
Complement component 4b/Complement component 2a/Complement component 3b activates C5.
Complement component 3b/Complement factor Bb activates C5.
The complex of CFI + CR1/CD46/105815321 [CFH] activates Complement component 3b.
Complement component 3b activates VSIG4 and CR1.
SERPINC1 group (SERPINC1, SERPINA5, SERPIND1, SERPINE2) inhibits Thrombin.
105805007 [A2M] inhibits Thrombin.
105805007 [A2M] inhibits Plasmin.
SERPINF2 group (SERPINF2, SERPINE2, SERPING1, 105819056 [SERPINA1]) inhibits Plasmin.
CD59 inhibits Complement component 5b.
The complex of CFI + CR1 activates Complement iC3b.
Complement iC3b activates VSIG4, CR1, CR2, ITGB2/105823085 [ITGAM] and ITGB2.
Complement component 3d activates CR2.
CLU inhibits Complement component 5b.
VTN inhibits the complex of C6 group (C6, C7, C8A, C8B, C8G, C9) + Complement component 5b.

[Genes]
105805007: alpha-2-macroglobulin-like [K03910]
C1S (105805031): complement C1s subcomponent [K01331; EC 3.4.21.42]
C1R (105805061): complement C1r subcomponent isoform X1 [K01330; EC 3.4.21.41]
C3AR1 (105805071): C3a anaphylatoxin chemotactic receptor [K04009]
VWF (105805087): von Willebrand factor [K03900]
C4BPB (105805843): C4b-binding protein beta chain [K04003]
CR2 (105805844): complement receptor type 2 [K04012]
CR1 (105805845): complement receptor type 1 [K04011]
CD46 (105805868): membrane cofactor protein isoform X1 [K04007]
C4BPA (105805874): C4b-binding protein alpha chain [K04002]
CD55 (105805877): complement decay-accelerating factor isoform X1 [K04006]
C8B (105806385): complement component C8 beta chain [K03998]
C8A (105806386): complement component C8 alpha chain [K03997]
KNG1 (105807671): kininogen-1 isoform X1 [K03898]
MASP1 (105807740): mannan-binding lectin serine protease 1 isoform X1 [K03992; EC 3.4.21.-]
SERPINE2 (105808803): glia-derived nexin [K16643]
VSIG4 (105809831): V-set and immunoglobulin domain-containing protein 4 isoform X1 [K19822]
SERPING1 (105810048): plasma protease C1 inhibitor [K04001]
KLKB1 (105810082): plasma kallikrein [K01324; EC 3.4.21.34]
F11 (105810113): coagulation factor XI [K01323; EC 3.4.21.27]
SERPIND1 (105810192): heparin cofactor 2 isoform X1 [K03912]
PROS1 (105810359): vitamin K-dependent protein S [K03908]
F2 (105811083): prothrombin isoform X1 [K01313; EC 3.4.21.5]
FGG (105811120): fibrinogen gamma chain isoform X1 [K03905]
FGB (105811121): fibrinogen beta chain [K03904]
FGA (105811122): fibrinogen alpha chain isoform X1 [K03903]
SERPINB2 (105811151): plasminogen activator inhibitor 2 [K19821]
CFD (105811278): complement factor D [K01334; EC 3.4.21.46]
C3 (105811847): LOW QUALITY PROTEIN: complement C3 [K03990]
PLG (105812401): LOW QUALITY PROTEIN: plasminogen [K01315; EC 3.4.21.7]
F13A1 (105812523): coagulation factor XIII A chain [K03917; EC 2.3.2.13]
VTN (105813545): vitronectin [K06251]
CPB2 (105813572): carboxypeptidase B2 [K01300; EC 3.4.17.20]
C9 (105814532): complement component C9 [K04000]
C7 (105814548): complement component C7 [K03996]
C6 (105814561): complement component C6 [K03995]
CD59 (105814575): CD59 glycoprotein [K04008]
PROC (105814846): vitamin K-dependent protein C isoform X1 [K01344; EC 3.4.21.69]
BDKRB2 (105814963): B2 bradykinin receptor [K03916]
BDKRB1 (105814965): B1 bradykinin receptor [K03915]
F13B (105815303): coagulation factor XIII B chain isoform X1 [K03906]
105815321: complement factor H-like isoform X1 [K04004]
C1QA (105815702): complement C1q subcomponent subunit A [K03986]
C1QC (105815703): complement C1q subcomponent subunit C [K03988]
C1QB (105815704): complement C1q subcomponent subunit B [K03987]
ITGB2 (105817083): LOW QUALITY PROTEIN: integrin beta-2 [K06464]
SERPINF2 (105817352): alpha-2-antiplasmin [K03983]
THBD (105817449): thrombomodulin [K03907]
C5AR1 (105817587): C5a anaphylatoxin chemotactic receptor 1 [K04010]
PLAUR (105817589): urokinase plasminogen activator surface receptor isoform X1 [K03985]
C4A (105817862): complement C4-A [K03989]
CFB (105817868): complement factor B [K01335; EC 3.4.21.47]
C2 (105817869): complement C2 isoform X1 [K01332; EC 3.4.21.43]
C8G (105818693): complement component C8 gamma chain isoform X1 [K03999]
CFI (105818975): complement factor I [K01333; EC 3.4.21.45]
SERPINA5 (105819045): plasma serine protease inhibitor [K03913]
105819056: alpha-1-antitrypsin-like [K03984]
PLAT (105819695): tissue-type plasminogen activator [K01343; EC 3.4.21.68]
F5 (105821084): coagulation factor V [K03902]
SERPINC1 (105821137): antithrombin-III [K03911]
MBL2 (105822637): mannose-binding protein C [K03991]
105823085: integrin alpha-M-like [K06461]
F12 (105823511): coagulation factor XII [K01328; EC 3.4.21.38]
F3 (105823853): tissue factor isoform X1 [K03901]
F8 (105824216): coagulation factor VIII [K03899]
MASP2 (105824943): mannan-binding lectin serine protease 2 isoform X1 [K03993; EC 3.4.21.104]
105825137: coagulation factor X-like [K01314; EC 3.4.21.6]
F7 (105825139): coagulation factor VII [K01320; EC 3.4.21.21]
CLU (105825253): clusterin isoform X1 [K17252]
PLAU (105825510): urokinase-type plasminogen activator [K01348; EC 3.4.21.73]
105825519: mannose-binding lectin [K03991]
TFPI (105825750): tissue factor pathway inhibitor [K03909]
SERPINE1 (105826028): plasminogen activator inhibitor 1 [K03982]
F2RL3 (105826285): proteinase-activated receptor 4 [K04236]
C5 (105826411): complement C5 [K03994]
F2R (105826501): proteinase-activated receptor 1 [K03914]
F2RL2 (105826610): proteinase-activated receptor 3 isoform X1 [K04235]
F9 (105827247): coagulation factor IX [K01321; EC 3.4.21.22]
PROCR (105827552): endothelial protein C receptor isoform X1 [K06557]

[Compounds on the reference map, across all species]
Fibrin; Bradykinin; Plasmin; Thrombin; Coagulation factor Xa; Plasma kallikrein; C3a anaphylatoxin; Coagulation factor IXa; Coagulation factor XIa; Coagulation factor VIIa; Coagulation factor XIIa; Coagulation factor Va; Coagulation factor VIIIa; C5a anaphylatoxin; Complement component 2a; Complement component 2b; Complement component 3b; Complement component 3f; Complement iC3b; Complement component 3dg; Complement component 3c; Complement component 3d; Complement C3(H2O); Complement factor Bb; Complement component 4a; Complement component 4b; Complement component 4c; Complement component 4d; Complement component 5b; Coagulation factor XIIIa; APC

[Related pathways]
Platelet activation; B cell receptor signaling pathway; Inflammatory mediator regulation of TRP channels
